AGORA2 Advenella mimigardefordensis DPN7: Histidine metabolism
Organism: Advenella mimigardefordensis DPN7
14 reactions and 28 genes.

1. ATP phosphoribosyltransferase (ATPPRT), EC 2.4.2.17
   ATP + 5-Phospho-alpha-D-ribose 1-diphosphate -> Diphosphate + 1-(5-Phosphoribosyl)-ATP  (cytosol)
   Genes: MIM_RS02525 or (MIM_RS09480 and unknown gene)

2. phosphoribosyl-ATP pyrophosphatase (PRATPP), EC 3.6.1.31
   H2O + 1-(5-Phosphoribosyl)-ATP -> H+ + Diphosphate + 1-(5-Phosphoribosyl)-AMP  (cytosol)
   Genes: MIM_RS02560 and MIM_RS02555

3. phosphoribosyl-AMP cyclohydrolase (PRAMPC), EC 3.5.4.19
   H2O + 1-(5-Phosphoribosyl)-AMP -> 1-(5-Phosphoribosyl)-5-[(5-phosphoribosylamino)methylideneamino]imidazole-4-carboxamide  (cytosol)
   Genes: MIM_RS02555 and MIM_RS02560

4. 1-(5-phosphoribosyl)-5-[(5-phosphoribosylamino)methylideneamino)imidazole-4-carboxamide isomerase (PRMICI), EC 5.3.1.16
   1-(5-Phosphoribosyl)-5-[(5-phosphoribosylamino)methylideneamino]imidazole-4-carboxamide <-> 5-[(5-phospho-1-deoxyribulos-1-ylamino)methylideneamino]-1-(5-phosphoribosyl)imidazole-4-carboxamide  (cytosol)
   Genes: MIM_RS02545

5. Imidazole-glycerol-3-phosphate synthase (IG3PS), EC 2.4.2.-
   L-glutamine + 5-[(5-phospho-1-deoxyribulos-1-ylamino)methylideneamino]-1-(5-phosphoribosyl)imidazole-4-carboxamide -> 5-Amino-1-(5-Phospho-D-ribosyl)imidazole-4-carboxamide + D-erythro-1-(Imidazol-4-yl)glycerol 3-phosphate + L-glutamate + H+  (cytosol)
   Genes: MIM_RS02540 and MIM_RS02550

6. imidazoleglycerol-phosphate dehydratase (IGPDH), EC 4.2.1.19
   D-erythro-1-(Imidazol-4-yl)glycerol 3-phosphate -> H2O + 3-(Imidazol-4-yl)-2-oxopropyl phosphate  (cytosol)
   Genes: MIM_RS02535

7. Histidinol-phosphate aminotransferase (EC 2.6.1.9) (HSTPTr)
   2-Oxoglutarate + L-Histidinol phosphate <-> L-glutamate + 3-(Imidazol-4-yl)-2-oxopropyl phosphate  (cytosol)
   Genes: MIM_RS12005 and MIM_RS09455

8. Nforglu[c] amidohydrolase (NFORGLUAH), EC 3.5.1.68
   H2O + N-Formyl-L-glutamate <-> Formate + L-glutamate  (cytosol)
   Genes: MIM_RS20695

9. formimidoylglutamase (FGLU), EC 3.5.3.8
   N-Formimidoyl-L-glutamate + H2O + H+ -> Formamide + L-glutamate  (cytosol)
   Genes: MIM_RS03775

10. histidinol-phosphatase (HISTP), EC 3.1.3.15
   H2O + L-Histidinol phosphate -> L-Histidinol + phosphate  (cytosol)
   Genes: MIM_RS13975

11. L-histidinol:NAD+ oxidoreductase (HISTDOX)
   L-Histidinol + NAD+ <-> H+ + L-Histidinal + NADH  (cytosol)
   Genes: MIM_RS02530

12. L-histidinal:NAD+ oxidoreductase (HISTLOX)
   H2O + L-Histidinal + NAD+ -> 2 H+ + L-histidine + NADH  (cytosol)
   Genes: MIM_RS02530

13. Imidazole Acetaldeyde Dehydrogenase (IMACTD), EC 1.2.1.3
   H2O + imidazole-4-acetaldehyde + NAD+ -> 2 H+ + imidazol-4-ylacetate + NADH  (cytosol)
   Genes: MIM_RS13030 or MIM_RS01190 or MIM_RS10765 or MIM_RS18830 or MIM_RS07390 or MIM_RS09310 or MIM_RS07405 or MIM_RS16170 or MIM_RS10945 or MIM_RS10665 or MIM_RS05160 or MIM_RS21005 or MIM_RS11020

14. Urocanase (URCN), EC 4.2.1.49
   H2O + Urocanate -> 4-Imidazolone-5-propanoate  (cytosol)
   Genes: MIM_RS01890